DTDP-L-rhamnose biosynthesis in Paenibacillus aquistagni

Class: Carbohydrate biosynthesis. Proteins placed by automatic annotation (unreviewed entries).

Member: dTDP-4-dehydrorhamnose 3,5-epimerase (EC 5.1.3.13). Genes: SAMN06295960_2218 (A0A1X7KAN3), SAMN06295960_2871 (A0A1X7KZ94)
  dTDP-4-dehydro-6-deoxy-alpha-D-glucose = dTDP-4-dehydro-beta-L-rhamnose [RHEA:16969]
Other members. Genes: SAMN06295960_2217 (A0A1X7K998), SAMN06295960_2873 (A0A1X7KYY7), SAMN06295960_4195 (A0A1X7LT35)
